Aminoacyl-tRNA biosynthesis - Pieris napi (green-veined white)
KEGG pathway pnap00970
Organism: Pieris napi (green-veined white) (Eukaryotes > Animals > Insects > Lepidoptera)
Derived from the reference map by orthology, which does not show that the pathway is active here.
Class: Genetic Information Processing > Translation

[Reactions]
- L-Tyrosine => L-Tyrosyl-tRNA(Tyr). ATP + L-Tyrosine + tRNA(Tyr) <=> AMP + Diphosphate + L-Tyrosyl-tRNA(Tyr) (R02918, EC 6.1.1.1). Catalysed by tyrosyl-tRNA synthetase: TyrRS-m (125057361), TyrRS (125050290).
- L-Alanine => L-Alanyl-tRNA. ATP + L-Alanine + tRNA(Ala) <=> AMP + Diphosphate + L-Alanyl-tRNA (R03038, EC 6.1.1.7). Catalysed by alanyl-tRNA synthetase: AlaRS (125056726).
- L-Arginine => L-Arginyl-tRNA(Arg). ATP + L-Arginine + tRNA(Arg) <=> AMP + Diphosphate + L-Arginyl-tRNA(Arg) (R03646, EC 6.1.1.19). Catalysed by arginyl-tRNA synthetase: ArgRS-m (125059018), ArgRS (125060768).
- L-Asparagine => L-Asparaginyl-tRNA(Asn). ATP + L-Asparagine + tRNA(Asn) <=> AMP + Diphosphate + L-Asparaginyl-tRNA(Asn) (R03648, EC 6.1.1.22). Catalysed by asparaginyl-tRNA synthetase: AsnRS (125053619), AsnRS-m (125061717).
- L-Asparaginyl-tRNA(Asn) => L-Aspartyl-tRNA(Asn). L-Asparaginyl-tRNA(Asn) + L-Glutamate + Orthophosphate + ADP <=> L-Aspartyl-tRNA(Asn) + L-Glutamine + ATP + H2O (R04212, EC 6.3.5.6). Catalysed by aspartyl-tRNA(Asn)/glutamyl-tRNA(Gln) amidotransferase subunit A: GatA (125063491); aspartyl-tRNA(Asn)/glutamyl-tRNA(Gln) amidotransferase subunit B: GatB (125057873); aspartyl-tRNA(Asn)/glutamyl-tRNA(Gln) amidotransferase subunit C: GatC (125055155).
- L-Cysteine => L-Cysteinyl-tRNA(Cys). ATP + L-Cysteine + tRNA(Cys) <=> AMP + Diphosphate + L-Cysteinyl-tRNA(Cys) (R03650, EC 6.1.1.16). Catalysed by cysteinyl-tRNA synthetase: CysRS-m (125059298), CysRS (125061190).
- L-Glutamine => Glutaminyl-tRNA. ATP + L-Glutamine + tRNA(Gln) <=> AMP + Diphosphate + Glutaminyl-tRNA (R03652, EC 6.1.1.18). Catalysed by glutaminyl-tRNA synthetase: GlnRS (125061478).
- Glutaminyl-tRNA => L-Glutamyl-tRNA(Gln). Glutaminyl-tRNA + L-Glutamate + Orthophosphate + ADP <=> L-Glutamyl-tRNA(Gln) + L-Glutamine + ATP + H2O (R03905, EC 6.3.5.7). Catalysed by aspartyl-tRNA(Asn)/glutamyl-tRNA(Gln) amidotransferase subunit A: GatA; aspartyl-tRNA(Asn)/glutamyl-tRNA(Gln) amidotransferase subunit B: GatB; aspartyl-tRNA(Asn)/glutamyl-tRNA(Gln) amidotransferase subunit C: GatC.
- Glycine => Glycyl-tRNA(Gly). ATP + Glycine + tRNA(Gly) <=> AMP + Diphosphate + Glycyl-tRNA(Gly) (R03654, EC 6.1.1.14). Catalysed by glycyl-tRNA synthetase: GlyRS (125063251).
- L-Histidine => L-Histidyl-tRNA(His). ATP + L-Histidine + tRNA(His) <=> AMP + Diphosphate + L-Histidyl-tRNA(His) (R03655, EC 6.1.1.21). Catalysed by histidyl-tRNA synthetase: HisRS (125057635).
- L-Isoleucine => L-Isoleucyl-tRNA(Ile). ATP + L-Isoleucine + tRNA(Ile) <=> AMP + Diphosphate + L-Isoleucyl-tRNA(Ile) (R03656, EC 6.1.1.5). Catalysed by isoleucyl-tRNA synthetase: IleRS (125050386), IleRS-m (125050473).
- L-Leucine => L-Leucyl-tRNA. ATP + L-Leucine + tRNA(Leu) <=> AMP + Diphosphate + L-Leucyl-tRNA (R03657, EC 6.1.1.4). Catalysed by leucyl-tRNA synthetase: LeuRS (125057732), LeuRS-m (125063388).
- L-Lysine => L-Lysyl-tRNA. ATP + L-Lysine + tRNA(Lys) <=> AMP + Diphosphate + L-Lysyl-tRNA (R03658, EC 6.1.1.6). Catalysed by lysyl-tRNA synthetase, class II: LysRS (125056895).
- L-Methionine => L-Methionyl-tRNA. ATP + L-Methionine + tRNA(Met) <=> AMP + Diphosphate + L-Methionyl-tRNA (R03659, EC 6.1.1.10). Catalysed by methionyl-tRNA synthetase: MetRS (125055166), MetRS-m (125063643).
- L-Phenylalanine => L-Phenylalanyl-tRNA(Phe). ATP + L-Phenylalanine + tRNA(Phe) <=> AMP + Diphosphate + L-Phenylalanyl-tRNA(Phe) (R03660, EC 6.1.1.20). Catalysed by phenylalanyl-tRNA synthetase alpha chain: alpha-PheRS (125058053), PheRS-m (125050426); phenylalanyl-tRNA synthetase beta chain: beta-PheRS (125049571).
- L-Proline => L-Prolyl-tRNA(Pro). ATP + L-Proline + tRNA(Pro) <=> AMP + Diphosphate + L-Prolyl-tRNA(Pro) (R03661, EC 6.1.1.15). Catalysed by prolyl-tRNA synthetase: ProRS-m (125058791); bifunctional glutamyl/prolyl-tRNA synthetase: GluProRS (125060756).
- L-Serine => L-Seryl-tRNA(Ser). ATP + L-Serine + tRNA(Ser) <=> AMP + Diphosphate + L-Seryl-tRNA(Ser) (R03662, EC 6.1.1.11). Catalysed by seryl-tRNA synthetase: SerRS-m (125053635), SerRS (125054923).
- L-Threonine => L-Threonyl-tRNA(Thr). ATP + L-Threonine + tRNA(Thr) <=> AMP + Diphosphate + L-Threonyl-tRNA(Thr) (R03663, EC 6.1.1.3). Catalysed by threonyl-tRNA synthetase: ThrRS (125057185).
- L-Tryptophan => L-Tryptophanyl-tRNA(Trp). ATP + L-Tryptophan + tRNA(Trp) <=> AMP + Diphosphate + L-Tryptophanyl-tRNA(Trp) (R03664, EC 6.1.1.2). Catalysed by tryptophanyl-tRNA synthetase: TrpRS (125052225), TrpRS-m (125048728).
- L-Valine => L-Valyl-tRNA(Val). ATP + L-Valine + tRNA(Val) <=> AMP + Diphosphate + L-Valyl-tRNA(Val) (R03665, EC 6.1.1.9). Catalysed by valyl-tRNA synthetase: ValRS-m (125052756), ValRS (125048775).
- L-Aspartate => L-Aspartyl-tRNA(Asp). tRNA(Asp) + L-Aspartate + ATP <=> L-Aspartyl-tRNA(Asp) + Diphosphate + AMP (R05577, EC 6.1.1.12). Catalysed by aspartyl-tRNA synthetase: AspRS-m (125056547); aspartyl-tRNA synthetase: AspRS (125062596).
- L-Glutamate => L-Glutamyl-tRNA(Glu). tRNA(Glu) + L-Glutamate + ATP <=> L-Glutamyl-tRNA(Glu) + Diphosphate + AMP (R05578, EC 6.1.1.17). Catalysed by glutamyl-tRNA synthetase: GluRS-m (125050865); bifunctional glutamyl/prolyl-tRNA synthetase: GluProRS.
- L-Serine => L-Seryl-tRNA(Sec). ATP + L-Serine + tRNA(Sec) <=> AMP + Diphosphate + L-Seryl-tRNA(Sec) (R08218, EC 6.1.1.11). Catalysed by seryl-tRNA synthetase: SerRS-m, SerRS.
